MapMan bin: External stimuli response > drought
Species: Solanum lycopersicum
Database: MapMan bin assignment (MapMan store resource 539)
Identifier: 26.5
Parent bin: External stimuli response
Child terms with annotated genes: External stimuli response > drought > stomatal closure signalling (2)

External stimuli response > drought > stomatal closure signalling (2):
- LOC101255013 (protein arginine N-methyltransferase 1.5)
- LOC101268560 (calcium sensing receptor, chloroplastic)
